Organism: Marinitenerispora sediminis. Proteins placed by automatic annotation (unreviewed entries).

Sub-pathway: spermidine from putrescine
Step 1 of 1: spermidine synthase (EC 2.5.1.16). Genes: speE (DEF24_17180, A0A368T6F0)
  S-adenosyl 3-(methylsulfanyl)propylamine + putrescine = S-methyl-5'-thioadenosine + spermidine + H(+) [RHEA:12721]

Pathway: spermidine biosynthesis (amine and polyamine biosynthesis) in Marinitenerispora sediminis.
